TCA cycle, glyoxylate bypass in Aeribacillus pallidus KCTC3564

Genome GCF_002243625.1 (Bacilli); 2 of 2 orthologous groups present.

- AceA, Isocitrate lyase (COG2224; EC 4.1.3.1): AP3564_RS09975 (WP_063386619.1, 427 aa)
- AceB, Malate synthase (COG2225; EC 2.3.3.9): AP3564_RS06410 (WP_094244932.1, 727 aa), AP3564_RS09970 (WP_063386618.1, 530 aa)
